Gene list: MIRBASE_MIR8777
Species: Gossypium raimondii
Database: PlantGSEA
Description: Predicted targets of miR8777

Genes (10):
Gorai.005G031900, Gorai.007G327000, Gorai.007G371000, Gorai.008G147000, Gorai.008G161500, Gorai.008G241100, Gorai.009G113100, Gorai.011G191800, Gorai.013G117100, Gorai.013G141600
